# Protein homeostasis > protein quality control > ER Quality Control (ERQC) machinery > BiP chaperone system

Organism: Zea mays
Source: MapMan bin assignment (PLAZA 5.0)

Protein homeostasis > protein quality control > ER Quality Control (ERQC) machinery > BiP chaperone system > ERdj3B-BiP-SDF2 chaperone complex (11):
- LOC100217188 (Heat shock protein 4)
- LOC100281415 (heat shock 70 kDa protein 4)
- LOC100282939 (uncharacterized LOC100282939)
- LOC100284622 (uncharacterized LOC100284622)
- LOC100285213 (heat shock 70 kDa protein 4)
- LOC100381538 (uncharacterized LOC100381538)
- LOC103626279 (heat shock 70 kDa protein 16)
- LOC103629632 (heat shock 70 kDa protein 16)
- LOC103630059 (dnaJ protein ERDJ3B)
- LOC103630125 (heat shock 70 kDa protein 14)
- LOC103635449 (dnaJ homolog subfamily B member 11-like)

Protein homeostasis > protein quality control > ER Quality Control (ERQC) machinery > BiP chaperone system > co-chaperone (ERdj3a) (2):
LOC100383011 Zm00001eb225170

Protein homeostasis > protein quality control > ER Quality Control (ERQC) machinery > BiP chaperone system > co-chaperone (P58/ERdj6) (1):
LOC100282148

Protein homeostasis > protein quality control > ER Quality Control (ERQC) machinery > BiP chaperone system > co-chaperone (ERdj7) (1):
- LOC100283513 (uncharacterized LOC100283513)

Protein homeostasis > protein quality control > ER Quality Control (ERQC) machinery > BiP chaperone system > nucleotide exchange factor (Grp170) (2):
- LOC100279899 (Heat shock 70 kDa protein 17)
- LOC103653979 (heat shock 70 kDa protein 17)

Protein homeostasis > protein quality control > ER Quality Control (ERQC) machinery > BiP chaperone system > nucleotide exchange factor (Sil1) (2):
LOC100191694, LOC103647347

Identifier: 19.1.1.2
Parent bin: Protein homeostasis > protein quality control > ER Quality Control (ERQC) machinery
Child terms with annotated genes: Protein homeostasis > protein quality control > ER Quality Control (ERQC) machinery > BiP chaperone system > ERdj3B-BiP-SDF2 chaperone complex (11); Protein homeostasis > protein quality control > ER Quality Control (ERQC) machinery > BiP chaperone system > co-chaperone (ERdj3a) (2); Protein homeostasis > protein quality control > ER Quality Control (ERQC) machinery > BiP chaperone system > co-chaperone (P58/ERdj6) (1); Protein homeostasis > protein quality control > ER Quality Control (ERQC) machinery > BiP chaperone system > co-chaperone (ERdj7) (1); Protein homeostasis > protein quality control > ER Quality Control (ERQC) machinery > BiP chaperone system > nucleotide exchange factor (Grp170) (2); Protein homeostasis > protein quality control > ER Quality Control (ERQC) machinery > BiP chaperone system > nucleotide exchange factor (Sil1) (2)
